A KEGG organism pathway
Organism: Porphyrobacter sp. LM 6 (Prokaryotes > Bacteria > Alphaproteobacteria > Porphyrobacter)
Derived from the reference map by orthology, which does not show that the pathway is active here.

[Reactions]
- 1D-myo-Inositol 3-phosphate => myo-Inositol. 1D-myo-Inositol 3-phosphate + H2O <=> myo-Inositol + Orthophosphate (R01187, EC 3.1.3.25). Catalysed by myo-inositol-1(or 4)-monophosphatase: BG023_111786, BG023_11517.
- Inositol 1-phosphate => myo-Inositol. Inositol 1-phosphate + H2O <=> myo-Inositol + Orthophosphate (R01185, EC 3.1.3.25). Catalysed by myo-inositol-1(or 4)-monophosphatase: BG023_111786, BG023_11517.
- 3-Oxopropanoate => Acetyl-CoA. 3-Oxopropanoate + CoA + NAD+ <=> Acetyl-CoA + CO2 + NADH + H+ (R00705, EC 1.2.1.18, 1.2.1.27). Catalysed by malonate-semialdehyde dehydrogenase (acetylating) / methylmalonate-semialdehyde dehydrogenase: BG023_11886.
- 3-Oxopropanoate => Acetyl-CoA. 3-Oxopropanoate + CoA + NADP+ <=> Acetyl-CoA + CO2 + NADPH + H+ (R00706, EC 1.2.1.18). Catalysed by malonate-semialdehyde dehydrogenase (acetylating) / methylmalonate-semialdehyde dehydrogenase: BG023_11886.
- Glycerone phosphate => D-Glyceraldehyde 3-phosphate. D-Glyceraldehyde 3-phosphate <=> Glycerone phosphate (R01015, EC 5.3.1.1). Catalysed by triosephosphate isomerase (TIM): BG023_111994.
- 1D-myo-Inositol 3-phosphate => CDP-1L-myo-inositol. CTP + 1D-myo-Inositol 3-phosphate <=> Diphosphate + CDP-1L-myo-inositol (R09669, EC 2.7.7.74). Catalysed by 1L-myo-inositol 1-phosphate cytidylyltransferase: BG023_11492; 1L-myo-inositol 1-phosphate cytidylyltransferase / CDP-L-myo-inositol myo-inositolphosphotransferase: BG023_11496.
- CDP-1L-myo-inositol + 1D-myo-Inositol 3-phosphate => Bis(1L-myo-inositol)-3,1'-phosphate 1-phosphate. CDP-1L-myo-inositol + 1D-myo-Inositol 3-phosphate <=> CMP + Bis(1L-myo-inositol)-3,1'-phosphate 1-phosphate (R09670, EC 2.7.8.34). Catalysed by 1L-myo-inositol 1-phosphate cytidylyltransferase / CDP-L-myo-inositol myo-inositolphosphotransferase: BG023_11496.
- myo-Inositol 4-phosphate => myo-Inositol. myo-Inositol 4-phosphate + H2O <=> myo-Inositol + Orthophosphate (R01186, EC 3.1.3.25). Catalysed by myo-inositol-1(or 4)-monophosphatase: BG023_111786, BG023_11517.
- Phytic acid => D-myo-Inositol 1,2,4,5,6-pentakisphosphate. Phytic acid + H2O <=> D-myo-Inositol 1,2,4,5,6-pentakisphosphate + Orthophosphate (R03371, EC 3.1.3.8). Catalysed by 3-phytase: BG023_11911.
- D-Glucose 6-phosphate <=> 1D-myo-Inositol 3-phosphate (R07324, EC 5.5.1.4). Catalysed by myo-inositol-1-phosphate synthase: BG023_11493.

[Compounds on the reference map, across all species]
Acetyl-CoA; D-Glucose 6-phosphate; Glycerone phosphate; D-Glyceraldehyde 3-phosphate; myo-Inositol; D-Glucuronate; 3-Oxopropanoate; D-Tagaturonate; 1,2-Diacyl-sn-glycerol; 2,4,6/3,5-Pentahydroxycyclohexanone; Inositol 1-phosphate; 1-Phosphatidyl-D-myo-inositol; Phytic acid; 1D-myo-Inositol 1,4-bisphosphate; 1D-myo-Inositol 1,3,4-trisphosphate; D-myo-Inositol 1,4,5-trisphosphate; 1D-myo-Inositol 1,3,4,5-tetrakisphosphate; 1-Phosphatidyl-1D-myo-inositol 4-phosphate; 1D-myo-Inositol 1,3,4,5,6-pentakisphosphate; myo-Inositol 4-phosphate; D-Bornesitol; L-Bornesitol; 1D-myo-Inositol 3-phosphate; D-myo-Inositol 1,3-bisphosphate; D-myo-Inositol 3,4-bisphosphate; 3D-3,5/4-Trihydroxycyclohexane-1,2-dione; 1D-myo-Inositol 1,3,4,6-tetrakisphosphate; 1D-myo-Inositol 3,4,5,6-tetrakisphosphate; 1-Phosphatidyl-1D-myo-inositol 3-phosphate; D-myo-Inositol 1,2,4,5,6-pentakisphosphate; Inositol 1,2,3,5,6-pentakisphosphate; 1-Phosphatidyl-D-myo-inositol 4,5-bisphosphate; Phosphatidylinositol-3,4,5-trisphosphate; scyllo-Inositol; 2-Deoxy-5-keto-D-gluconic acid; 2-Deoxy-5-keto-D-gluconic acid 6-phosphate; 1-Diphosinositol pentakisphosphate; 5-PP-InsP5; 1-Phosphatidyl-1D-myo-inositol 3,4-bisphosphate; 1D-myo-Inositol 1,4,5,6-tetrakisphosphate; 1-Phosphatidyl-1D-myo-inositol 3,5-bisphosphate; 1-Phosphatidyl-1D-myo-inositol 5-phosphate; 5-Deoxy-D-glucuronate; CDP-1L-myo-inositol; Bis(1L-myo-inositol)-3,1'-phosphate 1-phosphate; 1D-chiro-Inositol; 1-Keto-D-chiro-inositol; 1D-myo-Inositol 1,5-bis(diphosphate) 2,3,4,6-tetrakisphosphate; 3-Dehydro-scyllo-inosose; 5-Dehydro-L-gluconate

Name of this pathway: Inositol phosphate metabolism - Porphyrobacter sp. LM 6
KEGG pathway porl00562
Class: Metabolism > Carbohydrate metabolism

[Related pathways]
- Glycolysis / Gluconeogenesis; Citrate cycle (TCA cycle); Pentose and glucuronate interconversions; Glycerophospholipid metabolism
